One subsystem of EMBL GEMs Melghirimyces thermohalophilus DSM 45514, a genome-scale metabolic model of Melghirimyces thermohalophilus DSM 45514: 91 reactions and 42 genes.
The model file names no subsystems; reactions are grouped by the subsystem or pathway that their identifiers have in BiGG, VMH, KEGG or MetaCyc, so a group may be only a fragment of its pathway.

- AMP + ATP <=> 2 ADP in the cytosol. Adenylate kinase (EC 2.7.4.3), encoded by WP_091571503.1.
- ATP + H+ + H2O => ITP + Ammonium in the cytosol. ATP amine hydrolysis (spontaneous) (EC 3.5.4.18), spontaneous (no gene).
- H2O + ITP => H+ + IDP + Phosphate in the cytosol. Nucleoside-triphosphatase (ITP) (EC 3.6.1.5), encoded by WP_091567595.1 or WP_091570603.1.
- H2O + ITP => H+ + IMP + Diphosphate in the cytosol. Nucleoside triphosphate pyrophosphorylase (itp) (EC 3.6.1.8), encoded by WP_091565859.1 or WP_091572082.1.
- Cytosine + H+ + H2O => Ammonium + Uracil in the cytosol. Cytosine deaminase (EC 3.5.4.1), encoded by WP_091572843.1.
- Deoxyuridine + Phosphate <=> 2-Deoxy-D-ribose 1-phosphate + Uracil in the cytosol. Deoxyuridine phosphorylase (EC 2.4.2.4), encoded by WP_091568355.1 or WP_091568358.1.
- Deoxyadenosine + Phosphate <=> 2-Deoxy-D-ribose 1-phosphate + Adenine in the cytosol. Purine-nucleoside phosphorylase (Deoxyadenosine) (EC 2.4.2.1), encoded by WP_091568352.1 or WP_091568355.1.
- Deoxyguanosine + Phosphate <=> 2-Deoxy-D-ribose 1-phosphate + Guanine in the cytosol. Purine-nucleoside phosphorylase (Deoxyguanosine) (EC 2.4.2.4), encoded by WP_091568352.1 or WP_091568355.1.
- Deoxyinosine + Phosphate <=> 2-Deoxy-D-ribose 1-phosphate + Hypoxanthine in the cytosol. Purine-nucleoside phosphorylase (Deoxyinosine) (EC 2.4.2.4), encoded by WP_091568352.1 or WP_091568355.1.
- Phosphate + Thymidine <=> 2-Deoxy-D-ribose 1-phosphate + Thymine in the cytosol. Thymidine phosphorylase (EC 2.4.2.4), encoded by WP_091568358.1.
- Hypoxanthine + 5-Phospho-alpha-D-ribose 1-diphosphate => IMP + Diphosphate in the cytosol. Hypoxanthine phosphoribosyltransferase (Hypoxanthine) (EC 2.4.2.8), encoded by WP_091572184.1.
- Inosine + Phosphate <=> Hypoxanthine + Alpha-D-Ribose 1-phosphate in the cytosol. Purine-nucleoside phosphorylase (Inosine) (EC 2.4.2.15), encoded by WP_091568352.1 or WP_091568355.1.
- Adenosine + Phosphate <=> Adenine + Alpha-D-Ribose 1-phosphate in the cytosol. Purine-nucleoside phosphorylase (Adenosine) (EC 2.4.2.1), encoded by WP_091568352.1 or WP_091568355.1.
- Adenine + H+ + H2O => Hypoxanthine + Ammonium in the cytosol. Adenine deaminase (EC 3.5.4.2), encoded by WP_091570789.1 or WP_091572943.1.
- Adenine + 5-Phospho-alpha-D-ribose 1-diphosphate => AMP + Diphosphate in the cytosol. Adenine phosphoribosyltransferase (EC 2.4.2.8), encoded by WP_091566838.1.
- Guanosine + Phosphate <=> Guanine + Alpha-D-Ribose 1-phosphate in the cytosol. Purine-nucleoside phosphorylase (Guanosine) (EC 2.4.2.15), encoded by WP_091568352.1 or WP_091568355.1.
- Guanine + H+ + H2O => Ammonium + Xanthine in the cytosol. Guanine deaminase (EC 3.5.4.3), encoded by WP_091571920.1.
- Phosphate + Xanthosine <=> Alpha-D-Ribose 1-phosphate + Xanthine in the cytosol. Purine-nucleoside phosphorylase (Xanthosine) (EC 2.4.2.1), encoded by WP_091568352.1 or WP_091568355.1.
- Phosphate + Uridine <=> Alpha-D-Ribose 1-phosphate + Uracil in the cytosol. Pyrimidine-nucleoside phosphorylase (uracil) (EC 2.4.2.3), encoded by WP_091568358.1.
- 5-Phospho-alpha-D-ribose 1-diphosphate + Uracil => Diphosphate + UMP in the cytosol. Uracil phosphoribosyltransferase (EC 2.4.2.9), encoded by WP_091565617.1 or WP_091569637.1.
- ATP + UMP <=> ADP + UDP in the cytosol. UMP kinase (EC 2.7.4.4), encoded by WP_091566538.1 or WP_091568466.1 or WP_091569232.1.
- 5-Phospho-alpha-D-ribose 1-diphosphate + Xanthine => Diphosphate + Xanthosine 5'-phosphate in the cytosol. Xanthine phosphoribosyltransferase (EC 2.4.2.8), encoded by WP_091572053.1.
- Guanine + 5-Phospho-alpha-D-ribose 1-diphosphate => GMP + Diphosphate in the cytosol. Guanine phosphoribosyltransferase (EC 2.4.2.8), encoded by WP_091566838.1 or WP_091572184.1.
- ATP + GMP <=> ADP + GDP in the cytosol. Guanylate kinase (GMP:ATP) (EC 2.7.4.8), encoded by WP_091565724.1.
- Cytidine + H+ + H2O => Ammonium + Uridine in the cytosol. Cytidine deaminase (EC 3.5.4.5), encoded by WP_091571222.1.
- ATP + Uridine => ADP + H+ + UMP in the cytosol. Uridine kinase  ATPUridine (EC 2.7.1.48), encoded by WP_091571941.1.
- GTP + Uridine => GDP + H+ + UMP in the cytosol. Uridine kinase (GTP:Uridine) (EC 2.7.1.48), encoded by WP_091571941.1.
- ATP + Cytidine => ADP + CMP + H+ in the cytosol. ATP:cytidine 5'-phosphotransferase (EC 2.7.1.48), encoded by WP_091571941.1.
- Cytidine + GTP => CMP + GDP + H+ in the cytosol. Cytidine kinase (GTP) (EC 2.7.1.48), encoded by WP_091571941.1.
- ATP + CMP <=> ADP + CDP in the cytosol. Cytidylate kinase (CMP) (EC 2.7.4.25), encoded by WP_091568466.1 or WP_091569232.1.
- ATP + CDP <=> ADP + CTP in the cytosol. Nucleoside-diphosphate kinase (ATP:CDP) (EC 2.7.4.6), encoded by WP_091568515.1.
- CTP + H2O => CDP + H+ + Phosphate in the cytosol. Nucleoside-triphosphatase (CTP) (EC 3.6.1.5), encoded by WP_091565859.1 or WP_091570603.1.
- CDP + Reduced thioredoxin => DCDP + H2O + Oxidized thioredoxin in the cytosol. Ribonucleoside-diphosphate reductase (CDP) (EC 1.17.4.1), encoded by WP_091570051.1 or WP_091572212.1 or (WP_091570829.1 and WP_091570864.1).
- ATP + DCMP <=> ADP + DCDP in the cytosol. Cytidylate kinase (dCMP) (EC 2.7.4.25), encoded by WP_091568466.1.
- ATP + DCDP <=> ADP + DCTP in the cytosol. Nucleoside-diphosphate kinase (ATP:dCDP) (EC 2.7.4.6), encoded by WP_091568515.1.
- DCTP + H+ + H2O => DUTP + Ammonium in the cytosol. DCTP deaminase (EC 3.5.4.13), encoded by WP_091571761.1.
- DUTP + H2O => DUMP + H+ + Diphosphate in the cytosol. DUTP diphosphatase (EC 3.6.1.23), encoded by WP_091565859.1 or WP_091566575.1 or WP_091572914.1.
- DUMP + H2O => Deoxyuridine + Phosphate in the cytosol. 5'-nucleotidase (dUMP) (EC 3.1.3.89), encoded by WP_091566173.1.
- ATP + Deoxyuridine => ADP + DUMP + H+ in the cytosol. Deoxyuridine kinase (ATP:Deoxyuridine) (EC 2.7.1.21), encoded by WP_091569603.1.
- DUMP + 5,10-Methylenetetrahydrofolate => 7,8-Dihydrofolate + DTMP in the cytosol. Thymidylate synthase (EC 2.1.1.45), encoded by WP_091567858.1.
- ATP + DTMP <=> ADP + DTDP in the cytosol. DTMP kinase (EC 2.7.4.9), encoded by WP_091572000.1.
- ATP + DTDP <=> ADP + DTTP in the cytosol. Nucleoside-diphosphate kinase (ATP:dTDP) (EC 2.7.4.6), encoded by WP_091568515.1.
- DTTP + H2O => DTMP + H+ + Diphosphate in the cytosol. Nucleoside triphosphate pyrophosphorylase (dttp) (EC 3.6.1.19), encoded by WP_091572082.1 or WP_091572914.1.
- DTMP + H2O => Phosphate + Thymidine in the cytosol. 5'-nucleotidase (dTMP) (EC 3.1.3.89), encoded by WP_091566173.1.
- ATP + Thymidine => ADP + DTMP + H+ in the cytosol. Thymidine kinase (ATP:thymidine) (EC 2.7.1.21), encoded by WP_091569603.1.
- ATP + DUMP <=> ADP + DUDP in the cytosol. Uridylate kinase (dUMP) (EC 2.7.4.9), encoded by WP_091566538.1 or WP_091568466.1 or WP_091572000.1.
- ATP + DUDP <=> ADP + DUTP in the cytosol. Nucleoside-diphosphate kinase (ATP:dUDP) (EC 2.7.4.6), encoded by WP_091568515.1.
- DCTP + H2O => DCMP + H+ + Diphosphate in the cytosol. Nucleoside triphosphate pyrophosphorylase (dctp) (EC 3.6.1.65), encoded by WP_091568022.1 or WP_091572082.1 or WP_091572914.1.
- DCMP + H2O => Deoxycytidine + Phosphate in the cytosol. 5'-nucleotidase (dCMP) (EC 3.1.3.89), encoded by WP_091566173.1.
- Deoxycytidine + H+ + H2O => Deoxyuridine + Ammonium in the cytosol. Deoxycytidine deaminase (EC 3.5.4.5), encoded by WP_091571222.1.
- CTP + H2O => CMP + H+ + Diphosphate in the cytosol. Nucleoside triphosphate pyrophosphorylase (ctp) (EC 3.6.1.8), encoded by WP_091568022.1 or WP_091572082.1.
- CTP + Reduced thioredoxin => DCTP + H2O + Oxidized thioredoxin in the cytosol. Ribonucleoside triphosphate reductase  CTP (EC 1.17.4.2), encoded by WP_091565887.1.
- GTP + H+ + H2O => Ammonium + XTP in the cytosol. GTP amine hydrolysis (spontaneous), spontaneous (no gene).
- H2O + XTP => H+ + Diphosphate + Xanthosine 5'-phosphate in the cytosol. Nucleoside triphosphate pyrophosphorylase (xtp) (EC 3.6.1.66), encoded by WP_091565859.1 or WP_091567004.1.
- ATP + GDP <=> ADP + GTP in the cytosol. Nucleoside-diphosphate kinase (ATP:GDP) (EC 2.7.4.6), encoded by WP_091568515.1.
- ATP + UDP <=> ADP + UTP in the cytosol. Nucleoside-diphosphate kinase (ATP:UDP) (EC 2.7.4.6), encoded by WP_091568515.1.
- H2O + UTP => H+ + Diphosphate + UMP in the cytosol. Nucleoside triphosphate pyrophosphorylase (utp) (EC 3.6.1.8), encoded by WP_091565859.1 or WP_091572082.1.
- Reduced thioredoxin + UTP => DUTP + H2O + Oxidized thioredoxin in the cytosol. Ribonucleoside triphosphate reductase  UTP (EC 1.17.4.2), encoded by WP_091565887.1.
- ATP + H+ + Nicotinate D-ribonucleotide <=> Deamino-NAD+ + Diphosphate in the cytosol. Nicotinate-nucleotide adenylyltransferase (EC 2.7.7.18), encoded by WP_091568022.1 or WP_091571627.1.
- H2O + Xanthosine 5'-phosphate => Phosphate + Xanthosine in the periplasm. 5'-nucleotidase (XMP) (EC 3.1.3.5), encoded by WP_091571928.1.
- H2O + IMP => Inosine + Phosphate in the periplasm. 5'-nucleotidase (IMP) (EC 3.1.3.5), encoded by WP_091571928.1.
- H2O + UMP => Phosphate + Uridine in the periplasm. 5'-nucleotidase (UMP) (EC 3.1.3.5), encoded by WP_091571928.1.
- DCMP + H2O => Deoxycytidine + Phosphate in the periplasm. 5'-nucleotidase (dCMP) (EC 3.1.3.89), encoded by WP_091571928.1.
- CMP + H2O => Cytidine + Phosphate in the periplasm. 5'-nucleotidase (CMP) (EC 3.1.3.91), encoded by WP_091571928.1.
- DTMP + H2O => Phosphate + Thymidine in the periplasm. 5'-nucleotidase (dTMP) (EC 3.1.3.89), encoded by WP_091571928.1.
- DAMP + H2O => Deoxyadenosine + Phosphate in the periplasm. 5'-nucleotidase (dAMP) (EC 3.1.3.89), encoded by WP_091571928.1.
- AMP + H2O => Adenosine + Phosphate in the periplasm. 5'-nucleotidase (AMP) (EC 3.1.3.5), encoded by WP_091571928.1.
- DGMP + H2O => Deoxyguanosine + Phosphate in the periplasm. 5'-nucleotidase (dGMP) (EC 3.1.3.89), encoded by WP_091571928.1.
- GMP + H2O => Guanosine + Phosphate in the periplasm. 5'-nucleotidase (GMP) (EC 3.1.3.5), encoded by WP_091571928.1.
- GTP + H2O => GDP + H+ + Phosphate in the cytosol. Nucleoside-triphosphatase (GTP) (EC 3.6.5.6), encoded by WP_091565859.1 or WP_091570603.1.
- GTP + H2O => GMP + H+ + Diphosphate in the cytosol. Nucleoside triphosphate pyrophosphorylase (gtp) (EC 3.6.1.8), encoded by WP_091565859.1 or WP_091568022.1 or WP_091572082.1.
- ATP + H2O => AMP + H+ + Diphosphate in the cytosol. Nucleoside triphosphate pyrophosphorylase (atp) (EC 3.6.1.8), encoded by WP_091572082.1.
- GTP + H2O => Guanosine + Inorganic triphosphate in the cytosol. Nucleoside triphosphate tripolyhydrolase, encoded by WP_091566808.1.
- ADP + Reduced thioredoxin => DADP + H2O + Oxidized thioredoxin in the cytosol. Ribonucleoside-diphosphate reductase (ADP) (EC 1.17.4.1), encoded by WP_091570051.1 or WP_091572212.1 or (WP_091570829.1 and WP_091570864.1).
- ATP + DAMP <=> ADP + DADP in the cytosol. Deoxyadenylate kinase (EC 2.7.4.3), encoded by WP_091569225.1 or WP_091571503.1.
- ATP + DADP <=> ADP + DATP in the cytosol. Nucleoside-diphosphate kinase (ATP:dADP) (EC 2.7.4.6), encoded by WP_091568515.1.
- DATP + H+ + H2O => DITP + Ammonium in the cytosol. DATP amine hydrolysis (spontaneous), spontaneous (no gene).
- DITP + H2O => DIDP + H+ + Phosphate in the cytosol. Nucleoside-triphosphatase (dITP), encoded by WP_091567595.1.
- DITP + H2O => DIMP + H+ + Diphosphate in the cytosol. Nucleoside triphosphate pyrophosphorylase (ditp) (EC 3.6.1.66), encoded by WP_091567004.1 or WP_091572082.1.
- DIMP + H2O => Deoxyinosine + Phosphate in the cytosol. 5'-nucleotidase (dIMP), encoded by WP_091566173.1.
- DATP + H2O => DAMP + H+ + Diphosphate in the cytosol. Nucleoside triphosphate pyrophosphorylase (datp) (EC 3.6.1.19), encoded by WP_091572082.1.
- DAMP + H2O => Deoxyadenosine + Phosphate in the cytosol. 5'-nucleotidase (dAMP) (EC 3.1.3.89), encoded by WP_091566173.1.
- GDP + Reduced thioredoxin => DGDP + H2O + Oxidized thioredoxin in the cytosol. Ribonucleoside-diphosphate reductase (GDP) (EC 1.17.4.1), encoded by WP_091570051.1 or WP_091572212.1 or (WP_091570829.1 and WP_091570864.1).
- ATP + DGMP <=> ADP + DGDP in the cytosol. Deoxyguanylate kinase (dGMP:ATP) (EC 2.7.4.8), encoded by WP_091565724.1.
- ATP + DGDP <=> ADP + DGTP in the cytosol. Nucleoside-diphosphate kinase (ATP:dGDP) (EC 2.7.4.6), encoded by WP_091568515.1.
- DGTP + H2O => DGMP + H+ + Diphosphate in the cytosol. Nucleoside triphosphate pyrophosphorylase (dgtp) (EC 3.6.1.19), encoded by WP_091565859.1 or WP_091568022.1 or WP_091572082.1.
- DGMP + H2O => Deoxyguanosine + Phosphate in the cytosol. 5'-nucleotidase (dGMP) (EC 3.1.3.89), encoded by WP_091566173.1.
- DGTP + H2O => Deoxyguanosine + Inorganic triphosphate in the cytosol. Nucleoside triphosphate tripolyhydrolase (EC 3.1.5.1), encoded by WP_091566808.1.
- Reduced thioredoxin + UDP => DUDP + H2O + Oxidized thioredoxin in the cytosol. Ribonucleoside-diphosphate reductase (UDP) (EC 1.17.4.1), encoded by WP_091570051.1 or WP_091572212.1 or (WP_091570829.1 and WP_091570864.1).
- ATP + Reduced thioredoxin => DATP + H2O + Oxidized thioredoxin in the cytosol. Ribonucleoside triphosphate reductase  ATP (EC 1.17.4.2), encoded by WP_091565887.1.
- GTP + Reduced thioredoxin => DGTP + H2O + Oxidized thioredoxin in the cytosol. Ribonucleoside triphosphate reductase  GTP (EC 1.17.4.2), encoded by WP_091565887.1.

Subsystem: Nucleotide Salvage Pathway